Cysteine Metabolism in Loktanella soesokkakensis CECT 8367
Subsystem of EMBL GEMs Loktanella soesokkakensis CECT 8367, a genome-scale metabolic model of Loktanella soesokkakensis CECT 8367. It holds 10 reactions and 15 genes.
The model file names no subsystems; reactions are grouped by the subsystem or pathway that their identifiers have in BiGG, VMH, KEGG or MetaCyc, so a group may be only a fragment of its pathway.

1. Alanyl aminopeptidase (cys-gly), EC 3.4.13.18
   Cys-Gly + H2O → L-Cysteine + Glycine  (cytosol)
   Genes: pepN [WP_085894745_1] or CLV79_RS01795 [WP_085895085_1] or CLV79_RS14030 [WP_085897259_1]

2. Cysteine Desulfhydrase, EC 4.4.1.8
   L-Cysteine + H2O → Hydrogen sulfide + Ammonium + Pyruvate  (cytosol)
   Genes: cuyA [WP_085896376_1]

3. Cysteine synthase, EC 2.5.1.65
   O-Acetyl-L-serine + Hydrogen sulfide → Acetate + L-Cysteine + H+  (cytosol)
   Genes: CLV79_RS04660 [WP_085895812_1] or CLV79_RS08835 [WP_085896459_1]

4. Sulfate adenyltransferase, EC 2.7.7.4
   ATP + GTP + H2O + Sulfate → Adenosine 5'-phosphosulfate + GDP + Phosphate + Diphosphate  (cytosol)
   Genes: tuf [WP_085894986_1]

5. Adenylyl-sulfate kinase, EC 2.7.1.25
   Adenosine 5'-phosphosulfate + ATP → ADP + H+ + 3'-Phosphoadenylyl sulfate  (cytosol)
   Genes: CLV79_RS17610 [WP_085897621_1]

6. Phosphoadenylyl-sulfate reductase (thioredoxin), EC 1.8.4.8
   3'-Phosphoadenylyl sulfate + Reduced thioredoxin → 2 H+ + Adenosine 3',5'-bisphosphate + Sulfite + Oxidized thioredoxin  (cytosol)
   Genes: trxA [WP_085895026_1] or trxA [WP_085895197_1] or CLV79_RS03950 [WP_085895686_1]

7. 3',5'-bisphosphate nucleotidase, EC 3.1.3.7
   H2O + Adenosine 3',5'-bisphosphate → AMP + Phosphate  (cytosol)
   Genes: surE [WP_085894810_1] or cysQ [WP_085895283_1]

8. Phosphoadenylyl-sulfate reductase (glutaredoxin), EC 1.8.4.8
   Glutaredoxin (reduced) + 3'-Phosphoadenylyl sulfate → Glutaredoxin (oxidized) + 2 H+ + Adenosine 3',5'-bisphosphate + Sulfite  (cytosol)
   Genes: grxC [WP_085895239_1]

9. Serine O-acetyltransferase, EC 2.3.1.30
   Acetyl-CoA + L-Serine ⇌ O-Acetyl-L-serine + Coenzyme A  (cytosol)
   Genes: cysE [WP_085897389_1]

10. O-acetyl-L-serine sulfhydrylase, EC 2.5.1.47
   O-Acetyl-L-serine + Thiosulfate → Acetate + S-Sulfo-L-cysteine  (cytosol)
   Genes: fliI [WP_085897722_1]

Genes: CLV79_RS17610, pepN, CLV79_RS01795, CLV79_RS14030, surE, cysQ, cuyA, CLV79_RS04660, CLV79_RS08835, trxA, CLV79_RS03950, grxC, tuf, cysE, fliI